Organism: Spiribacter salinus M19-40. Proteins placed by automatic annotation (unreviewed entries).

Sub-pathway: L-serine from 3-phospho-D-glycerate
Step 1 of 3: phosphoglycerate dehydrogenase (EC 1.1.1.95); 2-oxoglutarate reductase (EC 1.1.1.399). Genes: SPISAL_03360 (R4VEU4)
  (2R)-3-phosphoglycerate + NAD(+) = 3-phosphooxypyruvate + NADH + H(+) [RHEA:12641]
  (R)-2-hydroxyglutarate + NAD(+) = 2-oxoglutarate + NADH + H(+) [RHEA:49612]
Step 2 of 3: phosphoserine transaminase (EC 2.6.1.52). Genes: serC (SPISAL_03355, R4V6Z4)
  O-phospho-L-serine + 2-oxoglutarate = 3-phosphooxypyruvate + L-glutamate [RHEA:14329]
  4-(phosphooxy)-L-threonine + 2-oxoglutarate = (R)-3-hydroxy-2-oxo-4-phosphooxybutanoate + L-glutamate [RHEA:16573]
Step 3 of 3: phosphoserine phosphatase (EC 3.1.3.3). Genes: SPISAL_06340 (R4VLN3)
  O-phospho-L-serine + H2O = L-serine + phosphate [RHEA:21208]
  O-phospho-D-serine + H2O = D-serine + phosphate [RHEA:24873]

Pathway: L-serine biosynthesis (amino-acid biosynthesis) in Spiribacter salinus M19-40.
